Coenzyme A biosynthesis in Paucilactobacillus nenjiangensis

Class: Cofactor biosynthesis. Proteins placed by automatic annotation (unreviewed entries).

Sub-pathway: CoA from (R)-pantothenate
Step 1 of 5: pantothenate kinase (EC 2.7.1.33). Genes: coaA (F0161_02950, A0A5P1WZE1)
  (R)-pantothenate + ATP = (R)-4'-phosphopantothenate + ADP + H(+) [RHEA:16373]
Step 3 of 5: phosphopantothenoylcysteine decarboxylase (EC 4.1.1.36); phosphopantothenate--cysteine ligase (CTP) (EC 6.3.2.5). Genes: coaBC (F0161_05470, A0A5P1X1H7)
  N-[(R)-4-phosphopantothenoyl]-L-cysteine + H(+) = (R)-4'-phosphopantetheine + CO2 [RHEA:16793]
  (R)-4'-phosphopantothenate + L-cysteine + CTP = N-[(R)-4-phosphopantothenoyl]-L-cysteine + CMP + diphosphate + H(+) [RHEA:19397]
Step 4 of 5: pantetheine-phosphate adenylyltransferase (EC 2.7.7.3). Genes: coaD (F0161_07475, A0A5P1X1C6)
  (R)-4'-phosphopantetheine + ATP + H(+) = 3'-dephospho-CoA + diphosphate [RHEA:19801]
Step 5 of 5: dephospho-CoA kinase (EC 2.7.1.24). Genes: coaE (F0161_05055, A0A5P1X311)
  3'-dephospho-CoA + ATP = ADP + CoA + H(+) [RHEA:18245]
